Riboflavin/FAD biosynthesis in Lautropia mirabilis NCTC12852

Genome GCF_900637555.1 (Betaproteobacteria); 7 of 12 orthologous groups present.

- ribA, GTP cyclohydrolase II (COG0807; EC 3.5.4.25): EL249_RS12910 (WP_040530281.1, 381 aa)
- RibD1, Diaminohydroxyphosphoribosylaminopyrimidine deaminase (COG0117; EC 3.5.4.26): EL249_RS12920 (WP_005671689.1, 385 aa)
- RibD2, 5-amino-6-(5-phosphoribosylamino)uracil reductase (COG1985; EC 1.1.1.193): EL249_RS12920 (WP_005671689.1, 385 aa)
- RibB, 3,4-dihydroxy-2-butanone 4-phosphate synthase (COG0108; EC 4.1.99.12): EL249_RS12910 (WP_040530281.1, 381 aa)
- RibE, 6,7-dimethyl-8-ribityllumazine synthase (COG0054; EC 2.5.1.78): EL249_RS12905 (WP_005671693.1, 163 aa)
- RibC, Riboflavin synthase (COG0307; EC 2.5.1.9): EL249_RS12915 (WP_005671691.1, 253 aa)
- RibF1, FAD synthase (COG0196; EC 2.7.7.2): EL249_RS11270 (WP_005672265.1, 329 aa)
Not found in this genome: gch3 (COG2429), ArfB (COG1402), RibCA (COG1731), RifK (COG1339), RibL (COG0615)
